A KEGG organism pathway
Organism: Crocodylus porosus (Australian saltwater crocodile) (Eukaryotes > Animals > Reptiles > Crocodylia)
Projected from a reference pathway through KEGG orthologs, so not all of it need apply to this organism.

Genes
  RBX1 (109316717): E3 ubiquitin-protein ligase RBX1 isoform X1 [K03868; EC 2.3.2.32]
  CUL4A (109306293): cullin-4A isoform X1 [K10609]
  CUL4B (109313574): cullin-4B [K10609]
  DDB2 (109320949): DNA damage-binding protein 2 [K10140]
  XPC (109311252): DNA repair protein complementing XP-C cells isoform X1 [K10838]
  RAD23B (109323465): UV excision repair protein RAD23 homolog B isoform X1 [K10839]
  CETN2 (109313658): centrin-2 [K10840]
  109313659: centrin-1-like [K10840]
  ERCC8 (109307945): DNA excision repair protein ERCC-8 [K10570]
  ERCC6 (109323962): DNA excision repair protein ERCC-6 isoform X1 [K10841]
  UVSSA (109322143): UV-stimulated scaffold protein A isoform X1 [K23720]
  POLR2B (109309451): DNA-directed RNA polymerase II subunit RPB2 [K03010; EC 2.7.7.6]
  POLR2C (109310408): DNA-directed RNA polymerase II subunit RPB3 [K03011]
  POLR2D (109315288): DNA-directed RNA polymerase II subunit RPB4 [K03012]
  POLR2E (109312299): DNA-directed RNA polymerases I, II, and III subunit RPABC1 isoform X1 [K03013]
  POLR2F (109316664): DNA-directed RNA polymerases I, II, and III subunit RPABC2 [K03014]
  POLR2H (109308489): DNA-directed RNA polymerases I, II, and III subunit RPABC3 [K03016]
  POLR2L (109321561): DNA-directed RNA polymerases I, II, and III subunit RPABC5 [K03007]
  POLR2K (109320954): DNA-directed RNA polymerases I, II, and III subunit RPABC4 [K03009]
  POLR2J (109316918): DNA-directed RNA polymerase II subunit RPB11-a [K03008]
  CDK7 (109307988): cyclin-dependent kinase 7 [K02202; EC 2.7.11.22, 2.7.11.23]
  MNAT1 (109320694): CDK-activating kinase assembly factor MAT1 [K10842]
  CCNH (109308086): LOW QUALITY PROTEIN: cyclin-H [K06634]
  ERCC3 (109322512): TFIIH basal transcription factor complex helicase XPB subunit [K10843; EC 5.6.2.4]
  GTF2H5 (109320086): general transcription factor IIH subunit 5 [K10845]
  GTF2H1 (109321153): general transcription factor IIH subunit 1 [K03141]
  109308056: general transcription factor IIH subunit 2 [K03142]
  GTF2H3 (109312716): general transcription factor IIH subunit 3 [K03143]
  109306348: DNA repair protein complementing XP-G cells-like isoform X1 [K10846]
  XPA (109323668): DNA repair protein complementing XP-A cells [K10847]
  RPA1 (109317263): replication protein A 70 kDa DNA-binding subunit [K07466]
  RPA2 (109318671): replication protein A 32 kDa subunit [K10739]
  RPA3 (109309153): replication protein A 14 kDa subunit [K10740]
  ERCC4 (109313519): DNA repair endonuclease XPF [K10848; EC 3.1.-.-]
  POLD3 (109306907): DNA polymerase delta subunit 3 isoform X1 [K03504]
  POLE2 (109320731): DNA polymerase epsilon subunit 2 [K02325; EC 2.7.7.7]
  POLE3 (109313822): DNA polymerase epsilon subunit 3 isoform X1 [K02326; EC 2.7.7.7]
  POLE4 (109320540): DNA polymerase epsilon subunit 4 [K03506; EC 2.7.7.7]
  PCNA (109317337): proliferating cell nuclear antigen [K04802]
  RFC1 (109321827): replication factor C subunit 1 [K10754]
  RFC4 (109308477): replication factor C subunit 4 [K10755]
  RFC2 (109316928): replication factor C subunit 2 [K10755]
  RFC3 (109306595): replication factor C subunit 3 isoform X1 [K10756]

Name of this pathway: Nucleotide excision repair - Crocodylus porosus (Australian saltwater crocodile)
KEGG pathway cpoo03420
Class: Genetic Information Processing > Replication and repair
